Entner-Doudoroff pathway in Komagataeibacter melaceti

Class: Carbohydrate metabolism. Proteins placed by automatic annotation (unreviewed entries).

Member: phosphogluconate dehydratase (EC 4.2.1.12). Genes: edd (DY926_11085, A0A371YZ03)
  6-phospho-D-gluconate = 2-dehydro-3-deoxy-6-phospho-D-gluconate + H2O [RHEA:17277]
